A KEGG organism pathway
Organism: Piscirickettsia salmonis (Prokaryotes > Bacteria > other Gammaproteobacteria > Piscirickettsia)
The steps and any description are KEGG's general ones. This genome's genes are matched to them by orthology.

Reactions
  Acetyl-CoA <=> Acetoacetyl-CoA. 2 Acetyl-CoA <=> CoA + Acetoacetyl-CoA (R00238, EC 2.3.1.9). Catalysed by acetyl-CoA C-acetyltransferase: PSLF89_284, PSLF89_1679.
  Acetoacetate <=> (R)-3-Hydroxybutanoate. (R)-3-Hydroxybutanoate + NAD+ <=> Acetoacetate + NADH + H+ (R01361, EC 1.1.1.30). Catalysed by 3-hydroxybutyrate dehydrogenase: PSLF89_799.
  Succinate semialdehyde => Succinate. Succinate semialdehyde + NAD+ + H2O <=> Succinate + NADH + H+ (R00713, EC 1.2.1.16). Catalysed by succinate-semialdehyde dehydrogenase / glutarate-semialdehyde dehydrogenase: PSLF89_1671.
  Succinate semialdehyde => Succinate. Succinate semialdehyde + NADP+ + H2O <=> Succinate + NADPH + H+ (R00714, EC 1.2.1.16, 1.2.1.79). Catalysed by succinate-semialdehyde dehydrogenase / glutarate-semialdehyde dehydrogenase: PSLF89_1671.
  Acetoacetate <=> Acetoacetyl-CoA. Succinyl-CoA + Acetoacetate <=> Succinate + Acetoacetyl-CoA (R00410, EC 2.8.3.5). Catalysed by 3-oxoacid CoA-transferase subunit A: PSLF89_869; 3-oxoacid CoA-transferase subunit B: PSLF89_868.
  Succinate <=> Fumarate. Quinone + Succinate <=> Hydroquinone + Fumarate (R02164, EC 1.3.5.1). Catalysed by succinate dehydrogenase flavoprotein subunit: sdhA (PSLF89_896); succinate dehydrogenase iron-sulfur subunit: sdhB (PSLF89_897); succinate dehydrogenase cytochrome b subunit: PSLF89_894; succinate dehydrogenase membrane anchor subunit: PSLF89_895.
  Crotonoyl-CoA => Butanoyl-CoA. Butanoyl-CoA + NAD+ <=> Crotonoyl-CoA + NADH + H+ (R01171, EC 1.3.1.44). Catalysed by enoyl-[acyl-carrier protein] reductase / trans-2-enoyl-CoA reductase (NAD+): PSLF89_2538.
  (S)-3-Hydroxybutanoyl-CoA <=> Acetoacetyl-CoA. (S)-3-Hydroxybutanoyl-CoA + NAD+ <=> Acetoacetyl-CoA + NADH + H+ (R01975, EC 1.1.1.35). Catalysed by 3-hydroxyacyl-CoA dehydrogenase: PSLF89_2457.
  (R)-3-Hydroxybutanoyl-CoA <=> Acetoacetyl-CoA. (R)-3-Hydroxybutanoyl-CoA + NADP+ <=> Acetoacetyl-CoA + NADPH + H+ (R01977, EC 1.1.1.36). Catalysed by acetoacetyl-CoA reductase: PSLF89_283.
  (R)-3-Hydroxybutanoyl-CoA <=> Poly-beta-hydroxybutyrate. n (R)-3-Hydroxybutanoyl-CoA <=> Poly-beta-hydroxybutyrate + n CoA (R04254, EC 2.3.1.304). Catalysed by poly[(R)-3-hydroxyalkanoate] polymerase subunit PhaC: PSLF89_279, PSLF89_3075.

Name of this pathway: Butanoate metabolism - Piscirickettsia salmonis
KEGG pathway psal00650
Class: Metabolism > Carbohydrate metabolism
